Organism: Hydrocarboniphaga effusa AP103. Proteins placed by automatic annotation (unreviewed entries).

Sub-pathway: (S)-malate from isocitrate
Step 2 of 2: malate synthase (EC 2.3.3.9). Genes: glcB (WQQ_33160, I7ZCW5)
  glyoxylate + acetyl-CoA + H2O = (S)-malate + CoA + H(+) [RHEA:18181]

Pathway: glyoxylate cycle (carbohydrate metabolism) in Hydrocarboniphaga effusa AP103.
